MapMan bin: RNA processing > pre-mRNA splicing > U6-associated LSm accessory ribonucleoprotein complex > component LSm1
Species: Selaginella moellendorffii
Database: MapMan bin assignment (PLAZA 5.0)
Identifier: 16.2.3.1
Parent bin: RNA processing > pre-mRNA splicing > U6-associated LSm accessory ribonucleoprotein complex

Genes assigned to this bin (1):
- SMO117G0263
